L-methionine biosynthesis via salvage pathway in Puia dinghuensis

Class: Amino-acid biosynthesis. Proteins placed by automatic annotation (unreviewed entries).

Other members. Genes: mtnN (GCM10011511_14370, A0A8J2UB43)
